5-phospho-alpha-D-ribose 1-diphosphate biosynthesis in Indolivaga alginatilytica

Class: Metabolic intermediate biosynthesis. Proteins placed by automatic annotation (unreviewed entries).

Sub-pathway: 5-phospho-alpha-D-ribose 1-diphosphate from D-ribose 5-phosphate (route I)
Step 1 of 1: ribose-phosphate diphosphokinase (EC 2.7.6.1). Genes: prs (CLV62_103216, A0A2V3PRX1)
  D-ribose 5-phosphate + ATP = 5-phospho-alpha-D-ribose 1-diphosphate + AMP + H(+) [RHEA:15609]
